Pathway: Glutathione metabolism - Anarhichas minor (spotted wolffish)
KEGG pathway amir00480
Organism: Anarhichas minor (spotted wolffish) (Eukaryotes > Animals > Fishes > other Teleostei)
The steps and any description are KEGG's general ones. This genome's genes are matched to them by orthology.
Only part of this genome's gene assignments is listed here.
Class: Metabolism > Metabolism of other amino acids

Glutathione biosynthesis, glutamate => glutathione (module M00118, complete in this genome):
Step 1: L-Glutamate => gamma-L-Glutamyl-L-cysteine. ATP + L-Glutamate + L-Cysteine <=> ADP + Orthophosphate + gamma-L-Glutamyl-L-cysteine (R00894, EC 6.3.2.2). Catalysed by glutamate---cysteine ligase catalytic subunit: gclc (142933045); glutamate---cysteine ligase regulatory subunit: gclm (142946528).
Step 2: gamma-L-Glutamyl-L-cysteine => Glutathione. ATP + gamma-L-Glutamyl-L-cysteine + Glycine <=> ADP + Orthophosphate + Glutathione (R00497, EC 6.3.2.3). Catalysed by glutathione synthase: gss (142954452).

Further reactions:
  gamma-L-Glutamyl-L-cysteine => L-Cysteine + 5-Oxoproline. gamma-L-Glutamyl-L-cysteine <=> 5-Oxoproline + L-Cysteine (R02743, EC 4.3.2.9). Catalysed by gamma-glutamylcyclotransferase: ggctb (142955218).
  5-Oxoproline => L-Glutamate. ATP + 5-Oxoproline + 2 H2O <=> ADP + Orthophosphate + L-Glutamate (R00251, EC 3.5.2.9). Catalysed by 5-oxoprolinase (ATP-hydrolysing): oplah (142937624).
  NADPH + Glutathione disulfide => NADP+ + Glutathione. 2 Glutathione + NADP+ <=> Glutathione disulfide + NADPH + H+ (R00115, EC 1.8.1.7). Catalysed by glutathione reductase (NADPH): gsr (142962380).
  Glutathione => Glutathione disulfide. Hydrogen peroxide + 2 Glutathione <=> Glutathione disulfide + 2 H2O (R00274, EC 1.11.1.9). Catalysed by glutathione peroxidase: gpx7 (142939344), 142939347, gpx9 (142951964), gpx8 (142957613), gpx2 (142968291), gpx1b (142970274), gpx1a (142970439).
  Glutathione => Cys-Gly + L-Glutamate. Glutathione + H2O <=> Cys-Gly + L-Glutamate (R00494, EC 3.4.19.13). Catalysed by gamma-glutamyltranspeptidase / glutathione hydrolase: ggt7 (142959827); gamma-glutamyltranspeptidase / glutathione hydrolase / leukotriene-C4 hydrolase: ggt1a (142964255).
  Cys-Gly => Glycine + L-Cysteine. Cys-Gly + H2O <=> L-Cysteine + Glycine (R00899, EC 3.4.11.1). Catalysed by leucyl aminopeptidase: 142957412.
  Glutathione + L-Amino acid => (5-L-Glutamyl)-L-amino acid + Cys-Gly. Glutathione + L-Amino acid <=> Cys-Gly + (5-L-Glutamyl)-L-amino acid (R01262, EC 2.3.2.2). Catalysed by gamma-glutamyltranspeptidase / glutathione hydrolase: ggt7; gamma-glutamyltranspeptidase / glutathione hydrolase / leukotriene-C4 hydrolase: ggt1a.
  (5-L-Glutamyl)-L-amino acid <=> 5-Oxoproline + L-Amino acid (R03749, EC 4.3.2.9). Catalysed by gamma-glutamylcyclotransferase: ggctb.
  Glutathione => Glutathione disulfide. Insulin + 2 Glutathione <=> Reduced insulin + Glutathione disulfide (R02824, EC 1.8.4.2). Catalysed by protein-disulfide reductase (glutathione): txndc12 (142956279).
  RX + Glutathione => R-S-Glutathione. RX + Glutathione <=> Halide + R-S-Glutathione (R03522, EC 2.5.1.18). Catalysed by glutathione S-transferase kappa 1: 142969409; glutathione transferase: lancl1 (142952580).
  R-S-Glutathione => R-S-Cysteinylglycine + L-Glutamate. R-S-Glutathione + H2O <=> R-S-Cysteinylglycine + L-Glutamate (R03916, EC 2.3.2.2). Catalysed by gamma-glutamyltranspeptidase / glutathione hydrolase: ggt7; gamma-glutamyltranspeptidase / glutathione hydrolase / leukotriene-C4 hydrolase: ggt1a.
  R-S-Cysteinylglycine => S-Substituted L-cysteine + Glycine. R-S-Cysteinylglycine + H2O <=> S-Substituted L-cysteine + Glycine (R04951, EC 3.4.11.1). Catalysed by leucyl aminopeptidase: 142957412.
  Glutathione => Glutathione disulfide. Protein dithiol + Glutathione disulfide <=> Protein disulfide + 2 Glutathione (R03915, EC 1.8.4.2). Catalysed by protein-disulfide reductase (glutathione): txndc12.
  Glutathione <=> Cys-Gly + 5-Oxoproline (R11861, EC 4.3.2.7). Catalysed by glutathione-specific gamma-glutamylcyclotransferase: chac1 (142942487), chac2 (142951996).
  Glutathione => Glutathione disulfide. 2 Glutathione + ROOH <=> Glutathione disulfide + H2O + ROH (R12578, EC 1.11.1.27). Catalysed by peroxiredoxin 6: prdx6 (142946323), 142956116.
  Tryparedoxin => Tryparedoxin disulfide. 2'-Deoxyribonucleoside diphosphate + Tryparedoxin disulfide + H2O <=> Ribonucleoside diphosphate + Tryparedoxin (R08363, EC 1.17.4.1). Catalysed by ribonucleoside-diphosphate reductase subunit M2: rrm2b (142965080), 142971555, rrm2 (142971608).
  Trypanothione => Trypanothione disulfide. 2'-Deoxyribonucleoside diphosphate + Trypanothione disulfide + H2O <=> Ribonucleoside diphosphate + Trypanothione (R08364, EC 1.17.4.1). Catalysed by ribonucleoside-diphosphate reductase subunit M2: rrm2b, 142971555, rrm2.
  NADP+ => NADPH. Isocitrate + NADP+ <=> 2-Oxoglutarate + CO2 + NADPH + H+ (R00267, EC 1.1.1.42). Catalysed by isocitrate dehydrogenase: 142933545, idh2 (142947461), idh1 (142970127).
  NADP+ => NADPH. 6-Phospho-D-gluconate + NADP+ <=> D-Ribulose 5-phosphate + CO2 + NADPH + H+ (R01528, EC 1.1.1.44). Catalysed by 6-phosphogluconate dehydrogenase: pgd (142952811).
  NADP+ => NADPH. beta-D-Glucose 6-phosphate + NADP+ <=> D-Glucono-1,5-lactone 6-phosphate + NADPH + H+ (R02736, EC 1.1.1.363, 1.1.1.49). Catalysed by glucose-6-phosphate 1-dehydrogenase: 142954330, g6pd (142957936).
  L-Ornithine => Putrescine. L-Ornithine <=> Putrescine + CO2 (R00670, EC 4.1.1.17). Catalysed by ornithine decarboxylase: odc1 (142968357).

Modules complete in this genome:
  Glutathione biosynthesis, glutamate => glutathione (M00118)
